C5-Branched dibasic acid metabolism in Mycobacterium nebraskense
Subsystem of 244292.6 (emmamglass/ProbioticsAndWomensHealth), a genome-scale metabolic model of Mycobacterium nebraskense. It holds 5 reactions and 11 genes.
The model file names no subsystems; reactions are grouped by the subsystem or pathway that their identifiers have in BiGG, VMH, KEGG or MetaCyc, so a group may be only a fragment of its pathway.
Identifiers like mmal:CKJ54_04685 are KEGG genes, often of other species, which seem to stand in for this genome's matching genes.

1. Itaconate--CoA ligase (ADP-forming), EC 6.2.1.5
   Itaconate + ATP + CoA ⇌ Itaconyl-CoA + ADP + Phosphate  (cytosol)
   Genes: mmal:CKJ54_04685 or mmae:MMARE11_43620

2. Succinyl-CoA:citramalate CoA-transferase, EC 2.8.3.20, 2.8.3.7
   Succinyl-CoA + Itaconate ⇌ Succinate + Itaconyl-CoA  (cytosol)
   Genes: sdf:ACG33_08150 or acr:Acry_2578 or mit:OCO_14320

3. Succinyl-CoA:citramalate CoA-transferase, EC 2.8.3.7
   S-Citramalate + Succinyl-CoA ⇌ Succinate + L-Citramalyl-CoA  (cytosol)
   Genes: sdf:ACG33_08150 or rrs:RoseRS_4175 or acr:Acry_2578 or rca:Rcas_0910 or rrs:RoseRS_4176 or mit:OCO_14320

4. (3S)-Citramalyl-Coa Pyruvate-Lyase (Acetyl-Coa-Forming), EC 4.1.3.24, 4.1.3.25
   L-Citramalyl-CoA ⇌ Pyruvate + Acetyl-CoA  (cytosol)
   Genes: bho:D560_1018

5. (3S)-Citramalyl-Coa Hydro-Lyase (Itaconyl-Coa-Forming), EC 4.2.1.56
   L-Citramalyl-CoA ⇌ H2O + Itaconyl-CoA  (cytosol)
   Genes: moy:CVS54_01932 or osg:BST96_16095